A KEGG organism pathway
Organism: Aquihabitans sp. G128 (Prokaryotes > Bacteria > Actinomycetota > Aquihabitans)
The steps and any description are KEGG's general ones. This genome's genes are matched to them by orthology.

Genes:
  secY (KSP35_18610): preprotein translocase subunit SecY [K03076]
  secE (KSP35_18115): preprotein translocase subunit SecE [K03073]
  secG (KSP35_02435): preprotein translocase subunit SecG [K03075]
  KSP35_03155: SecD/SecF family protein translocase subunit [K03072]
  secF (KSP35_03160): protein translocase subunit SecF [K03074]
  yajC (KSP35_03150): preprotein translocase subunit YajC [K03210]
  KSP35_15770: YidC/Oxa1 family membrane protein insertase [K03217]
  secA (KSP35_08435): preprotein translocase subunit SecA [K03070; EC 7.4.2.8]
  ffh (KSP35_07470): signal recognition particle protein [K03106; EC 3.6.5.4]
  ftsY (KSP35_07485): signal recognition particle-docking protein FtsY [K03110]
  KSP35_05745: ArsA family ATPase [K01551; EC 7.3.2.7, 7.3.-.-]
  tatB (KSP35_05195): Sec-independent protein translocase protein TatB [K03116]
  KSP35_07450: twin-arginine translocase TatA/TatE family subunit [K03116]
  tatA (KSP35_13495): twin-arginine translocase TatA/TatE family subunit [K03116]
  tatA (KSP35_19250): twin-arginine translocase TatA/TatE family subunit [K03116]
  KSP35_03730: twin-arginine translocase TatA/TatE family subunit [K03117]
  tatC (KSP35_03735): twin-arginine translocase subunit TatC [K03118]
  lepB (KSP35_04245): signal peptidase I [K03100; EC 3.4.21.89]
  lepB (KSP35_04250): signal peptidase I [K03100; EC 3.4.21.89]
  lspA (KSP35_05490): signal peptidase II [K03101; EC 3.4.23.36]
  KSP35_20100: signal peptidase II [K03101; EC 3.4.23.36]

Name of this pathway: Protein export - Aquihabitans sp. G128
KEGG pathway aqz03060
Class: Genetic Information Processing > Folding, sorting and degradation
